FMN biosynthesis in Embleya hyalina

Class: Cofactor biosynthesis. Proteins placed by automatic annotation (unreviewed entries).

Sub-pathway: FMN from riboflavin (ATP route)
Step 1 of 1: riboflavin kinase (EC 2.7.1.26); FAD synthase (EC 2.7.7.2). Genes: EHYA_04063 (A0A401YP71)
  riboflavin + ATP = FMN + ADP + H(+) [RHEA:14357]
  FMN + ATP + H(+) = FAD + diphosphate [RHEA:17237]
